Organism: Trifolium pratense
Source: MapMan bin assignment (PLAZA 5.0)

Genes assigned to this bin (1):
- TPR.G29776

MapMan bin: RNA processing > organelle machinery > RNA modification > C-to-U RNA editing > PPR-type RNA editing factor activities > RNA editing factor (COD1)
Identifier: 16.11.3.3.4.63
Parent bin: RNA processing > organelle machinery > RNA modification > C-to-U RNA editing > PPR-type RNA editing factor activities
